Organism: Punica granatum
Source: MapMan bin assignment (PLAZA 5.0)

Genes assigned to this bin (3):
- PGR042G1980
- PGR142G4421
- PGR102G3154

MapMan bin: RNA processing > messenger ribonucleoparticle (mRNP) export > TREX/THO mRNP trafficking complex > mRNA export adaptor activities > mRNA-binding adaptor (ALY/Tho4)
Identifier: 16.10.1.2.1
Parent bin: RNA processing > messenger ribonucleoparticle (mRNP) export > TREX/THO mRNP trafficking complex > mRNA export adaptor activities
